Organism: Rhabdornis inornatus. Proteins placed by automatic annotation (unreviewed entries).

Sub-pathway: dimethylallyl diphosphate from isopentenyl diphosphate
Step 1 of 1: isopentenyl-diphosphate Delta-isomerase (EC 5.3.3.2). Genes: Idi1 (RHAINO_R05056, A0A7K9LKF6)
  isopentenyl diphosphate = dimethylallyl diphosphate [RHEA:23284]

Pathway: dimethylallyl diphosphate biosynthesis (isoprenoid biosynthesis) in Rhabdornis inornatus.
